Organism: Candidatus Accumulibacter similis, genome GCA_013347225.1 (Betaproteobacteria); 9 of 18 orthologous groups of one pathway present.

- GlpA, Glycerol-3-phosphate dehydrogenase (COG0578; EC 1.1.5.3): HT579_02995 (QKS28009.1, 355 aa)
  a quinone + sn-glycerol 3-phosphate = dihydroxyacetone phosphate + a quinol
- GpsA, Glycerol-3-phosphate dehydrogenase (COG0240; EC 1.1.1.94): HT579_00270 (QKS27533.1, 328 aa)
  (1) sn-glycerol 3-phosphate + NAD(+) = dihydroxyacetone phosphate + NADH + H(+). (2) sn-glycerol 3-phosphate + NADP(+) = dihydroxyacetone phosphate + NADPH + H(+)
- Dxr, 1-deoxy-D-xylulose 5-phosphate reductoisomerase (COG0743; EC 1.1.1.267): HT579_16770 (QKS31682.1, 396 aa)
  2-C-methyl-D-erythritol 4-phosphate + NADP(+) = 1-deoxy-D-xylulose 5-phosphate + NADPH + H(+)
- IspA, Geranylgeranyl pyrophosphate synthase (COG0142; EC 2.5.1.10): HT579_03345 (QKS28069.1, 322 aa), HT579_21205 (QKS31223.1, 307 aa)
  isopentenyl diphosphate + (2E)-geranyl diphosphate = (2E,6E)-farnesyl diphosphate + diphosphate
- IspD, 2-C-methyl-D-erythritol 4-phosphate cytidylyltransferase (COG1211; EC 2.7.7.60): HT579_13305 (QKS29802.1, 232 aa)
  2-C-methyl-D-erythritol 4-phosphate + CTP + H(+) = 4-CDP-2-C-methyl-D-erythritol + diphosphate
- IspE, 4-diphosphocytidyl-2-C-methyl-D-erythritol 2-phosphate synthase (COG1947; EC 2.7.1.148): HT579_14980 (QKS30114.1, 293 aa)
  4-CDP-2-C-methyl-D-erythritol + ATP = 4-CDP-2-C-methyl-D-erythritol 2-phosphate + ADP + H(+)
- IspF, 2-C-methyl-D-erythritol 2,4-cyclodiphosphate synthase (COG0245; EC 4.6.1.12): HT579_13300 (QKS29801.1, 159 aa)
  4-CDP-2-C-methyl-D-erythritol 2-phosphate = 2-C-methyl-D-erythritol 2,4-cyclic diphosphate + CMP
- IspG, 4-hydroxy-3-methylbut-2-enyl diphosphate synthase IspG/GcpE (COG0821; EC 1.17.7.1;EC 1.17.7.3): HT579_11655 (QKS29504.1, 414 aa)
  (2E)-4-hydroxy-3-methylbut-2-enyl diphosphate + 2 oxidized [2Fe-2S]-[ferredoxin] + H2O = 2-C-methyl-D-erythritol 2,4-cyclic diphosphate + 2 reduced [2Fe-2S]-[ferredoxin] + H(+); (2E)-4-hydroxy-3-methylbut-2-enyl diphosphate + oxidized [flavodoxin] + H2O + 2 H(+) = 2-C-methyl-D-erythritol 2,4-cyclic diphosphate + reduced [flavodoxin]
- IspH, 4-Hydroxy-3-methylbut-2-enyl diphosphate reductase IspH (COG0761; EC 1.17.7.4): HT579_10005 (QKS29211.1, 307 aa)
  (1) isopentenyl diphosphate + 2 oxidized [2Fe-2S]-[ferredoxin] + H2O = (2E)-4-hydroxy-3-methylbut-2-enyl diphosphate + 2 reduced [2Fe-2S]-[ferredoxin] + 2 H(+). (2) dimethylallyl diphosphate + 2 oxidized [2Fe-2S]-[ferredoxin] + H2O = (2E)-4-hydroxy-3-methylbut-2-enyl diphosphate + 2 reduced [2Fe-2S]-[ferredoxin] + 2 H(+)
Not found in this genome: DAK1 (COG2376), GldA (COG0371), PksG (COG3425), HMG1 (COG1257), ERG12 (COG1577), ERG8 (COG3890), MVD1 (COG3407), Idi (COG1443), LldD (COG1304)

Pathway or system: Isoprenoid biosynthesis.
